Pathway: ibuprofen pharmacodynamics pathway
Species: Sus scrofa
Database: Rat Genome Database Pathway Ontology annotations
Description: The pathway of ibuprofen-target interaction and of the biochemical or physiological responses to drug. Ibuprofen is an inhibitor of cyclooxygenase enzymes used in the treatment of pain and inflammation. Genetic variations can cause differences in the response of the organism to the drug.
Identifier: PW:0001470
Parent terms: is a ibuprofen drug pathway
Evidence codes: ISO sequence orthology

Genes annotated directly: ISO from SMPDB (40):
- PLA2G4B (phospholipase A2 group IVB)
- LTC4S (leukotriene C4 synthase)
- PDIA2 (protein disulfide isomerase family A member 2)
- ALOX12B (arachidonate 12-lipoxygenase, 12R type)
- PDIA4 (protein disulfide isomerase family A member 4)
- PTGDS (prostaglandin D2 synthase)
- HSPA5 (heat shock protein family A (Hsp70) member 5)
- SLC22A6 (solute carrier family 22 member 6)
- PRXL2B (peroxiredoxin like 2B)
- PTGS1 (prostaglandin-endoperoxide synthase 1)
- ERP29 (endoplasmic reticulum protein 29)
- GPX1 (glutathione peroxidase 1)
- ALOX12 (arachidonate 12-lipoxygenase, 12S type)
- HSP90B1 (heat shock protein 90 beta family member 1)
- CYP2E1 (cytochrome P450 family 2 subfamily E member 1)
- PTGIS (prostaglandin I2 synthase)
- PTGES (prostaglandin E synthase)
- CYP2B6B (cytochrome P450 family 2 subfamily B member 6B)
- HYOU1 (hypoxia up-regulated 1)
- PTGS2 (prostaglandin-endoperoxide synthase 2)
- LTA4H (leukotriene A4 hydrolase)
- LOC110261221 (cytochrome P450 2J2)
- CYP2C49 (cytochrome P450 family 2 subfamily C member 49)
- EPHX2 (epoxide hydrolase 2)
- TBXAS1 (thromboxane A synthase 1)
- LOC110255237 (cytochrome P450 4F3)
- LOC110256483 (carbonyl reductase [NADPH] 1-like)
- ALOX15 (arachidonate 15-lipoxygenase)
- DNAJB11 (DnaJ heat shock protein family (Hsp40) member B11)
- SLC22A8 (solute carrier family 22 member 8)
- PDIA6 (protein disulfide isomerase family A member 6)
- CYP2U1 (cytochrome P450 family 2 subfamily U member 1)
- AKR1C1 (aldo-keto reductase family 1, member C1)
- PPIB (peptidylprolyl isomerase B)
- ALOX15B (arachidonate 15-lipoxygenase type B)
- ALOX5 (arachidonate 5-lipoxygenase)
- LOC100623255 (UDP-glucuronosyltransferase 2B31)
- LOC110259329 (cytochrome P450 4F3)
- SDF2L1 (stromal cell derived factor 2 like 1)
- UGT1A6 (UDP glucuronosyltransferase 1 family, polypeptide A6)
